L-isoleucine biosynthesis in Edaphobacter aggregans

Class: Amino-acid biosynthesis. Proteins placed by automatic annotation (unreviewed entries).

Sub-pathway: L-isoleucine from 2-oxobutanoate
Step 1 of 4: acetolactate synthase (EC 2.2.1.6). Genes: EDE15_3850 (A0A3R9P0M5), EDE15_3848 (A0A3R9PUP8)
  2 pyruvate + H(+) = (2S)-2-acetolactate + CO2 [RHEA:25249]
Step 2 of 4: ketol-acid reductoisomerase (NADP(+)) (EC 1.1.1.86); ketol-acid reductoisomerase [NAD(P)(+)] (EC 1.1.1.383). Genes: ilvC (EDE15_3845, A0A428MNG4)
  (2R)-2,3-dihydroxy-3-methylbutanoate + NADP(+) = (2S)-2-acetolactate + NADPH + H(+) [RHEA:22068]
  (2R,3R)-2,3-dihydroxy-3-methylpentanoate + NADP(+) = (S)-2-ethyl-2-hydroxy-3-oxobutanoate + NADPH + H(+) [RHEA:13493]
Step 3 of 4: dihydroxy-acid dehydratase (EC 4.2.1.9). Genes: ilvD (EDE15_3853, A0A3R9QCB2)
  (2R,3R)-2,3-dihydroxy-3-methylpentanoate = (S)-3-methyl-2-oxopentanoate + H2O [RHEA:27694]
  (2R)-2,3-dihydroxy-3-methylbutanoate = 3-methyl-2-oxobutanoate + H2O [RHEA:24809]
Step 4 of 4: branched-chain-amino-acid transaminase (EC 2.6.1.42). Genes: ilvE (EDE15_3307, A0A428MM00)
  L-isoleucine + 2-oxoglutarate = (S)-3-methyl-2-oxopentanoate + L-glutamate [RHEA:24801]
  L-valine + 2-oxoglutarate = 3-methyl-2-oxobutanoate + L-glutamate [RHEA:24813]
  L-leucine + 2-oxoglutarate = 4-methyl-2-oxopentanoate + L-glutamate [RHEA:18321]
